# Glycolysis / Gluconeogenesis - Geobacillus stearothermophilus
KEGG pathway gse00010
Organism: Geobacillus stearothermophilus (Prokaryotes > Bacteria > Bacilli > Geobacillus)
Derived from the reference map by orthology, which does not show that the pathway is active here.
Class: Metabolism > Carbohydrate metabolism

Glycolysis (Embden-Meyerhof pathway), glucose => pyruvate (module M00001, complete in this genome)
Step 1: alpha-D-Glucose => alpha-D-Glucose 6-phosphate. ATP + alpha-D-Glucose <=> ADP + alpha-D-Glucose 6-phosphate (R01786, EC 2.7.1.2). Catalysed by glucokinase: GT50_03595.
Step 2: alpha-D-Glucose 6-phosphate <=> D-Fructose 6-phosphate (R13199, EC 5.3.1.9). Catalysed by glucose-6-phosphate isomerase: GT50_06245.
Step 3: D-Fructose 6-phosphate => D-Fructose 1,6-bisphosphate. ATP + D-Fructose 6-phosphate <=> ADP + D-Fructose 1,6-bisphosphate (R00756, EC 2.7.1.11). Catalysed by 6-phosphofructokinase 1: GT50_05190.
Step 4: D-Fructose 1,6-bisphosphate <=> Glycerone phosphate + D-Glyceraldehyde 3-phosphate (R01068, EC 4.1.2.13). Catalysed by fructose-bisphosphate aldolase, class II: GT50_08670.
Step 5: Glycerone phosphate <=> D-Glyceraldehyde 3-phosphate. D-Glyceraldehyde 3-phosphate <=> Glycerone phosphate (R01015, EC 5.3.1.1). Catalysed by triosephosphate isomerase (TIM): tpiA (GT50_07040).
Step 6: D-Glyceraldehyde 3-phosphate <=> 3-Phospho-D-glyceroyl phosphate. D-Glyceraldehyde 3-phosphate + Orthophosphate + NAD+ <=> 3-Phospho-D-glyceroyl phosphate + NADH + H+ (R01061, EC 1.2.1.12, 1.2.1.59). Catalysed by glyceraldehyde 3-phosphate dehydrogenase (phosphorylating): GT50_07050; glyceraldehyde-3-phosphate dehydrogenase (NAD(P)+) (phosphorylating): GT50_05120. Alternatively: D-Glyceraldehyde 3-phosphate + Orthophosphate + NADP+ <=> 3-Phospho-D-glyceroyl phosphate + NADPH + H+ (R01063, EC 1.2.1.59). Catalysed by glyceraldehyde-3-phosphate dehydrogenase (NAD(P)+) (phosphorylating): GT50_05120.
Step 7: 3-Phospho-D-glyceroyl phosphate <=> 3-Phospho-D-glycerate. ATP + 3-Phospho-D-glycerate <=> ADP + 3-Phospho-D-glyceroyl phosphate (R01512, EC 2.7.2.3). Catalysed by phosphoglycerate kinase: pgk (GT50_07045).
Step 8: 3-Phospho-D-glycerate <=> 2-Phospho-D-glycerate. 2-Phospho-D-glycerate <=> 3-Phospho-D-glycerate (R01518, EC 5.4.2.12). Catalysed by 2,3-bisphosphoglycerate-independent phosphoglycerate mutase: GT50_07035.
Step 9: 2-Phospho-D-glycerate <=> Phosphoenolpyruvate. 2-Phospho-D-glycerate <=> Phosphoenolpyruvate + H2O (R00658, EC 4.2.1.11). Catalysed by enolase 1/2/3: eno (GT50_07030).
Step 10: Phosphoenolpyruvate => Pyruvate. ATP + Pyruvate <=> ADP + Phosphoenolpyruvate (R00200, EC 2.7.1.40). Catalysed by pyruvate kinase: GT50_06795, GT50_05185.

Gluconeogenesis, oxaloacetate => fructose-6P (module M00003, complete in this genome)
Step 1: Oxaloacetate => Phosphoenolpyruvate. ATP + Oxaloacetate <=> ADP + Phosphoenolpyruvate + CO2 (R00341, EC 4.1.1.49). Catalysed by phosphoenolpyruvate carboxykinase (ATP): GT50_05800.
Step 2: Phosphoenolpyruvate <=> 2-Phospho-D-glycerate. Reaction R00658 (eno), as in step 9 of module M00001.
Step 3: 2-Phospho-D-glycerate <=> 3-Phospho-D-glycerate. Reaction R01518 (GT50_07035), as in step 8 of module M00001.
Step 4: 3-Phospho-D-glycerate <=> 3-Phospho-D-glyceroyl phosphate. Reaction R01512 (pgk), as in step 7 of module M00001.
Step 5: 3-Phospho-D-glyceroyl phosphate <=> D-Glyceraldehyde 3-phosphate. Reaction R01061 (GT50_07050, GT50_05120), as in step 6 of module M00001. Alternatively: Reaction R01063 (GT50_05120), as in step 6 of module M00001.
Step 6: D-Glyceraldehyde 3-phosphate <=> Glycerone phosphate. Reaction R01015 (tpiA), as in step 5 of module M00001.
Step 7: Glycerone phosphate + D-Glyceraldehyde 3-phosphate <=> D-Fructose 1,6-bisphosphate. Reaction R01068 (GT50_08670), as in step 4 of module M00001.
Step 8: D-Fructose 1,6-bisphosphate => D-Fructose 6-phosphate. D-Fructose 1,6-bisphosphate + H2O <=> D-Fructose 6-phosphate + Orthophosphate (R00762, EC 3.1.3.11). Catalysed by fructose-1,6-bisphosphatase II: glpX (GT50_08650).

Pyruvate oxidation, pyruvate => acetyl-CoA (module M00307, complete in this genome)
Step 1: Pyruvate + Thiamin diphosphate => 2-(alpha-Hydroxyethyl)thiamine diphosphate. Pyruvate + Thiamin diphosphate <=> 2-(alpha-Hydroxyethyl)thiamine diphosphate + CO2 (R00014, EC 1.2.4.1). Catalysed by pyruvate dehydrogenase E1 component subunit alpha: GT50_03345, GT50_08000; pyruvate dehydrogenase E1 component subunit beta: GT50_03340, GT50_07995.
Step 2: 2-(alpha-Hydroxyethyl)thiamine diphosphate + Enzyme N6-(lipoyl)lysine <=> [Dihydrolipoyllysine-residue acetyltransferase] S-acetyldihydrolipoyllysine + Thiamin diphosphate (R03270, EC 1.2.4.1). Catalysed by pyruvate dehydrogenase E1 component subunit alpha: GT50_03345, GT50_08000; pyruvate dehydrogenase E1 component subunit beta: GT50_03340, GT50_07995.
Step 3: [Dihydrolipoyllysine-residue acetyltransferase] S-acetyldihydrolipoyllysine <=> Acetyl-CoA + Enzyme N6-(dihydrolipoyl)lysine. Acetyl-CoA + Enzyme N6-(dihydrolipoyl)lysine <=> CoA + [Dihydrolipoyllysine-residue acetyltransferase] S-acetyldihydrolipoyllysine (R02569, EC 2.3.1.12). Catalysed by pyruvate dehydrogenase E2 component (dihydrolipoyllysine-residue acetyltransferase): GT50_08005, GT50_13175, GT50_03335.
* Alternative to steps 1-3: Pyruvate => Acetyl-CoA. Pyruvate + CoA + NAD+ <=> Acetyl-CoA + CO2 + NADH + H+ (R00209, EC 1.2.1.104). Catalysed by pyruvate dehydrogenase E1 component subunit alpha: GT50_03345, GT50_08000; pyruvate dehydrogenase E1 component subunit beta: GT50_03340, GT50_07995; dihydrolipoyl dehydrogenase: GT50_15020, GT50_03330; pyruvate dehydrogenase E2 component (dihydrolipoyllysine-residue acetyltransferase): GT50_08005, GT50_13175, GT50_03335. Alternatively: 2 Reduced ferredoxin + Acetyl-CoA + CO2 + 2 H+ <=> 2 Oxidized ferredoxin + Pyruvate + CoA (R01196, EC 1.2.7.11). Catalysed by 2-oxoglutarate/2-oxoacid ferredoxin oxidoreductase subunit alpha: GT50_01995; 2-oxoglutarate/2-oxoacid ferredoxin oxidoreductase subunit beta: GT50_01990.
Step 4: Enzyme N6-(dihydrolipoyl)lysine <=> Enzyme N6-(lipoyl)lysine. Enzyme N6-(dihydrolipoyl)lysine + NAD+ <=> Enzyme N6-(lipoyl)lysine + NADH + H+ (R07618, EC 1.8.1.4). Catalysed by dihydrolipoyl dehydrogenase: GT50_15020, GT50_03330.

Further reactions
* alpha-D-Glucose <=> beta-D-Glucose (R01602, EC 5.1.3.3). Catalysed by aldose 1-epimerase: GT50_18690.
* beta-D-Glucose => beta-D-Glucose 6-phosphate. ATP + beta-D-Glucose <=> ADP + beta-D-Glucose 6-phosphate (R01600, EC 2.7.1.2). Catalysed by glucokinase: GT50_03595.
* alpha-D-Glucose 6-phosphate <=> beta-D-Glucose 6-phosphate (R02739, EC 5.3.1.9). Catalysed by glucose-6-phosphate isomerase: GT50_06245.
* alpha-D-Glucose 6-phosphate <=> beta-D-Fructose 6-phosphate (R02740, EC 5.3.1.9). Catalysed by glucose-6-phosphate isomerase: GT50_06245.
* Acetate => Acetyl-CoA. ATP + Acetate + CoA <=> AMP + Diphosphate + Acetyl-CoA (R00235, EC 6.2.1.1). Catalysed by acetyl-CoA synthetase: GT50_05300, GT50_05480, GT50_05540.
* Acetaldehyde <=> Acetate. Acetaldehyde + NAD+ + H2O <=> Acetate + NADH + H+ (R00710, EC 1.2.1.3). Catalysed by aldehyde dehydrogenase (NAD+): GT50_10455.
* Acetaldehyde <=> Acetate. Acetaldehyde + NADP+ + H2O <=> Acetate + NADPH + H+ (R00711, EC 1.2.1.-). Catalysed by aldehyde dehydrogenase: GT50_07910.
* (S)-Lactate <=> Pyruvate. (S)-Lactate + NAD+ <=> Pyruvate + NADH + H+ (R00703, EC 1.1.1.27). Catalysed by L-lactate dehydrogenase: GT50_12230.
* Ethanol <=> Acetaldehyde. Ethanol + NAD+ <=> Acetaldehyde + NADH + H+ (R00754, EC 1.1.1.1). Catalysed by S-(hydroxymethyl)glutathione dehydrogenase / alcohol dehydrogenase: GT50_05370.
* D-Glucose 1-phosphate <=> alpha-D-Glucose 6-phosphate (R00959, EC 5.4.2.2). Catalysed by phosphoglucomutase: GT50_12505; phosphomannomutase / phosphoglucomutase: GT50_11585.
* D-Glucose => alpha-D-Glucose 6-phosphate. Protein N(pi)-phospho-L-histidine + D-Glucose <=> Protein histidine + alpha-D-Glucose 6-phosphate (R02738, EC 2.7.1.199). Catalysed by sugar PTS system EIIA component: GT50_08975; glucose PTS system EIICBA or EIICB component: GT50_14665.
* Salicin => Salicin 6-phosphate. Protein N(pi)-phospho-L-histidine + Salicin <=> Protein histidine + Salicin 6-phosphate (R04394, EC 2.7.1.-). Catalysed by sugar PTS system EIIA component: GT50_08975.
* Salicin 6-phosphate => beta-D-Glucose 6-phosphate. Salicin 6-phosphate + H2O <=> Salicyl alcohol + beta-D-Glucose 6-phosphate (R05134, EC 3.2.1.86). Catalysed by 6-phospho-beta-glucosidase: GT50_07980; 6-phospho-beta-glucosidase: GT50_15450.
* Arbutin => Arbutin 6-phosphate. Protein N(pi)-phospho-L-histidine + Arbutin <=> Protein histidine + Arbutin 6-phosphate (R05132, EC 2.7.1.-). Catalysed by sugar PTS system EIIA component: GT50_08975.
* Arbutin 6-phosphate => beta-D-Glucose 6-phosphate. Arbutin 6-phosphate + H2O <=> Hydroquinone + beta-D-Glucose 6-phosphate (R05133, EC 3.2.1.86). Catalysed by 6-phospho-beta-glucosidase: GT50_07980; 6-phospho-beta-glucosidase: GT50_15450.

Modules complete in this genome
* Glycolysis, core module involving three-carbon compounds (M00002)
* Gluconeogenesis, oxaloacetate => fructose-6P (M00003)
* Glycolysis (Embden-Meyerhof pathway), glucose => pyruvate (M00001)
* Pyruvate oxidation, pyruvate => acetyl-CoA (M00307)
